Organism: Marichromatium purpuratum 984. Proteins placed by automatic annotation (unreviewed entries).

Sub-pathway: L-leucine from 3-methyl-2-oxobutanoate
Step 1 of 4: 2-isopropylmalate synthase (EC 2.3.3.13). Genes: leuA (MARPU_14385, W0E207), leuA (MARPU_05180, W0E2P3)
  3-methyl-2-oxobutanoate + acetyl-CoA + H2O = (2S)-2-isopropylmalate + CoA + H(+) [RHEA:21524]
Step 2 of 4: 3-isopropylmalate dehydratase (EC 4.2.1.33). Genes: leuC (MARPU_06725, W0DYR1), leuD (MARPU_06730, W0E249)
  (2R,3S)-3-isopropylmalate = (2S)-2-isopropylmalate [RHEA:32287]
Step 3 of 4: 3-isopropylmalate dehydrogenase (EC 1.1.1.85). Genes: leuB (MARPU_06735, W0E2Y9)
  (2R,3S)-3-isopropylmalate + NAD(+) = 4-methyl-2-oxopentanoate + CO2 + NADH [RHEA:32271]
Step 4 of 4: branched-chain-amino-acid transaminase (EC 2.6.1.42). Genes: ilvE (MARPU_01145, W0DZA9)
  L-valine + 2-oxoglutarate = 3-methyl-2-oxobutanoate + L-glutamate [RHEA:24813]
  L-isoleucine + 2-oxoglutarate = (S)-3-methyl-2-oxopentanoate + L-glutamate [RHEA:24801]
  L-leucine + 2-oxoglutarate = 4-methyl-2-oxopentanoate + L-glutamate [RHEA:18321]

Not placed at a step:
Other members. Genes: MARPU_14585 (W0E790)

Pathway: L-leucine biosynthesis (amino-acid biosynthesis) in Marichromatium purpuratum 984.
